One subsystem of EMBL GEMs Micromonospora rosaria DSM 803, a genome-scale metabolic model of Micromonospora rosaria DSM 803: 7 reactions and 5 genes.
The model file names no subsystems; reactions are grouped by the subsystem or pathway that their identifiers have in BiGG, VMH, KEGG or MetaCyc, so a group may be only a fragment of its pathway.

1. 4 Hydroxyphenylpyruvateoxygen oxidoreductase, EC 1.13.11.27
   3-(4-Hydroxyphenyl)pyruvate + O2 → CO2 + Homogentisate  (cytosol)
   Genes: WP_067372231.1

2. Homogentisateoxygen 1 2 oxidoreductase  decyclizing, EC 1.13.11.5
   O2 + Homogentisate → H+ + 4 Maleylacetoacetate  (cytosol)
   Genes: WP_067372063.1

3. Maleylacetoacetate isomerase, EC 5.2.1.2
   4 Maleylacetoacetate → 4 Fumarylacetoacetate  (cytosol)

4. Fumarylacetoacetase, EC 3.7.1.2
   H2O + 4 Fumarylacetoacetate → Acetoacetate + Fumarate + H+  (cytosol)
   Genes: WP_067372059.1

5. 4 carboxy 2 hydroxymuconate 6 semialdehyde dehydrogenase, EC 1.2.1.60
   H2O + NAD+ + 2-Hydroxy-5-carboxymethylmuconate-Semialdehyde → 2 H+ + NADH + 5-Carboxymethyl-2-hydroxymuconate  (cytosol)

6. 5 carboxymethyl 2 hydroxymuconate delta isomerase, EC 5.3.3.10
   5-Carboxymethyl-2-hydroxymuconate → 5-Carboxy-2-oxohept-3-enedioate  (cytosol)

7. 2-hydroxyhepta-2,4-diene-1,7-dioate isomerase
   2-Hydroxyhepta-2-4-dienedioate ⇌ 2-Oxohept-3-ene-1,7-dioate  (cytosol)
   Genes: WP_067371960.1 or WP_083978206.1

Subsystem: Tyrosine metabolism